MapMan bin: Multi-process regulation > phosphatidylinositol and inositol phosphate system > biosynthesis
Species: Lactuca sativa
Database: MapMan bin assignment (PLAZA 5.0)
Identifier: 27.5.1
Parent bin: Multi-process regulation > phosphatidylinositol and inositol phosphate system
Child terms with annotated genes: Multi-process regulation > phosphatidylinositol and inositol phosphate system > biosynthesis > phosphatidylinositol synthase (PIS) (2); Multi-process regulation > phosphatidylinositol and inositol phosphate system > biosynthesis > lyso-phosphatidylinositol acyltransferase (LPIAT) (1); Multi-process regulation > phosphatidylinositol and inositol phosphate system > biosynthesis > myo-inositol-1-phosphate synthase (MIPS) (1); Multi-process regulation > phosphatidylinositol and inositol phosphate system > biosynthesis > phosphatidylinositol kinase activities (36); Multi-process regulation > phosphatidylinositol and inositol phosphate system > biosynthesis > inositol phosphate kinase activities (13)

Multi-process regulation > phosphatidylinositol and inositol phosphate system > biosynthesis > phosphatidylinositol synthase (PIS) (2):
Lsat_1_v5_gn_5_108021, Lsat_1_v5_gn_8_167161

Multi-process regulation > phosphatidylinositol and inositol phosphate system > biosynthesis > lyso-phosphatidylinositol acyltransferase (LPIAT) (1):
- Lsat_1_v5_gn_9_124380

Multi-process regulation > phosphatidylinositol and inositol phosphate system > biosynthesis > myo-inositol-1-phosphate synthase (MIPS) (1):
Lsat_1_v5_gn_5_41441

Multi-process regulation > phosphatidylinositol and inositol phosphate system > biosynthesis > phosphatidylinositol kinase activities (36):
Lsat_1_v5_gn_4_161060 Lsat_1_v5_gn_9_109381 Lsat_1_v5_gn_5_137961 Lsat_1_v5_gn_1_13121 Lsat_1_v5_gn_8_116820 Lsat_1_v5_gn_1_115601 Lsat_1_v5_gn_4_21041 Lsat_1_v5_gn_9_119221 Lsat_1_v5_gn_3_106581 Lsat_1_v5_gn_5_118040 Lsat_1_v5_gn_8_152580 Lsat_1_v5_gn_7_31880 Lsat_1_v5_gn_8_36901 Lsat_1_v5_gn_9_29580 Lsat_1_v5_gn_6_53240 Lsat_1_v5_gn_9_119261 Lsat_1_v5_gn_5_42641 Lsat_1_v5_gn_3_69541 Lsat_1_v5_gn_8_46261 Lsat_1_v5_gn_4_135081 Lsat_1_v5_gn_6_28461 Lsat_1_v5_gn_6_83780 Lsat_1_v5_gn_5_105121 Lsat_1_v5_gn_8_43581 Lsat_1_v5_gn_4_14920
Lsat_1_v5_gn_3_140280 Lsat_1_v5_gn_4_12500 Lsat_1_v5_gn_6_40180 Lsat_1_v5_gn_8_83920 Lsat_1_v5_gn_1_14841 Lsat_1_v5_gn_7_1081 Lsat_1_v5_gn_3_53381 Lsat_1_v5_gn_4_75221 Lsat_1_v5_gn_1_39180 Lsat_1_v5_gn_6_109741 Lsat_1_v5_gn_5_157960

Multi-process regulation > phosphatidylinositol and inositol phosphate system > biosynthesis > inositol phosphate kinase activities (13):
- Lsat_1_v5_gn_0_45760
- Lsat_1_v5_gn_1_29881
- Lsat_1_v5_gn_1_300
- Lsat_1_v5_gn_2_88460
- Lsat_1_v5_gn_3_18841
- Lsat_1_v5_gn_4_139881
- Lsat_1_v5_gn_4_179941
- Lsat_1_v5_gn_4_30681
- Lsat_1_v5_gn_4_30740
- Lsat_1_v5_gn_4_85361
- Lsat_1_v5_gn_5_3401
- Lsat_1_v5_gn_6_69620
- Lsat_1_v5_gn_9_113141
